A KEGG organism pathway
Organism: Microvirgula aerodenitrificans (Prokaryotes > Bacteria > Betaproteobacteria > Microvirgula)
Genes are placed on KEGG's reference pathway by orthology. The organism may not use every step.

## Interactions and regulation (reference wiring, genes placed by orthology)
ptsP activates DAI18_08910 [ptsH] by phosphorylation.
DAI18_08910 [ptsH] activates DAI18_08915 [manXa] by phosphorylation.
DAI18_08915 [manXa] is linked to D-Mannose 6-phosphate (relation type not given).
D-Mannose is linked to DAI18_08915 [manXa] (relation type not given).
Nitrogen is linked to ptsN (relation type not given).

## Genes
ptsP (DAI18_08905): phosphoenolpyruvate--protein phosphotransferase [K08483; EC 2.7.3.9]
DAI18_08910: HPr family phosphocarrier protein [K02784]
DAI18_08915: PTS fructose transporter subunit IIA [K02793; EC 2.7.1.191]
ptsN (DAI18_12175): PTS IIA-like nitrogen-regulatory protein PtsN [K02806; EC 2.7.1.-]

Name of this pathway: Phosphotransferase system (PTS) - Microvirgula aerodenitrificans
KEGG pathway maer02060
Class: Environmental Information Processing > Membrane transport

The phosphoenolpyruvate (PEP)-dependent phosphotransferase system (PTS) is a major mechanism used by bacteria for uptake of carbohydrates, particularly hexoses, hexitols, and disaccharides, where the source of energy is from PEP. The PTS consists of two general components, enzyme I (EI) and histidine phosphocarrier protein (HPr), and of membrane-bound sugar specific permeases (enzymes II). Each enzyme II (EII) complex consists of one or two hydrophobic integral membrane domains (domains C and D) and two hydrophilic domains (domains A and B). EII complexes may exist as distinct proteins or as a single multidomain protein. The PTS catalyzes the uptake of carbohydrates and their conversion into their respective phosphoesters during transport. There are four successive phosphoryl transfers in the PTS. Initial autophosphorylation of EI, using PEP as a substrate, is followed by transfer of the phosphoryl group from EI to HPr. EIIA catalyzes the self-phosphoryl transfer from HPr after which the phosphoryl group is transferred to histidine or cysteine residues of EIIB. The sugar is transported through the membrane-bound EIIC and is phosphorylated by the appropriate sugar-specific EIIB.
